Organism: Planotetraspora phitsanulokensis. Proteins placed by automatic annotation (unreviewed entries).

Sub-pathway: (S)-ureidoglycolate from allantoate (aminidohydrolase route)
Step 1 of 1: allantoicase (EC 3.5.3.4). Genes: alc (Pph01_03060, A0A8J3TYB1)
  allantoate + H2O = (S)-ureidoglycolate + urea [RHEA:11016]

Pathway: (S)-allantoin degradation (nitrogen metabolism) in Planotetraspora phitsanulokensis.
